Valine, leucine and isoleucine biosynthesis - Enterobacter soli
KEGG pathway eas00290
Organism: Enterobacter soli (Prokaryotes > Bacteria > Enterobacteria > Enterobacter)
Projected from a reference pathway through KEGG orthologs, so not all of it need apply to this organism.
Class: Metabolism > Amino acid metabolism

Valine/isoleucine biosynthesis, pyruvate => valine / 2-oxobutanoate => isoleucine (module M00019, complete in this genome):
(1) Pyruvate => (S)-2-Acetolactate. (S)-2-Acetolactate + CO2 <=> 2 Pyruvate (R00226, EC 2.2.1.6). Catalysed by acetolactate synthase I/II/III large subunit: Entas_0033, Entas_0678, Entas_4302; acetolactate synthase I/III small subunit: Entas_0034, Entas_0679; acetolactate synthase II small subunit: Entas_4301.
(2) (S)-2-Acetolactate <=> 3-Hydroxy-3-methyl-2-oxobutanoic acid (R05071, EC 1.1.1.86). Catalysed by ketol-acid reductoisomerase: Entas_4296.
(3) 3-Hydroxy-3-methyl-2-oxobutanoic acid <=> (R)-2,3-Dihydroxy-3-methylbutanoate. (R)-2,3-Dihydroxy-3-methylbutanoate + NADP+ <=> 3-Hydroxy-3-methyl-2-oxobutanoic acid + NADPH + H+ (R04440, EC 1.1.1.86). Catalysed by ketol-acid reductoisomerase: Entas_4296.
Alternative to steps 2-3: (S)-2-Acetolactate => (R)-2,3-Dihydroxy-3-methylbutanoate. (R)-2,3-Dihydroxy-3-methylbutanoate + NADP+ <=> (S)-2-Acetolactate + NADPH + H+ (R04439, EC 1.1.1.86). Catalysed by ketol-acid reductoisomerase: Entas_4296.
(4) (R)-2,3-Dihydroxy-3-methylbutanoate => 3-Methyl-2-oxobutanoic acid. (R)-2,3-Dihydroxy-3-methylbutanoate <=> 3-Methyl-2-oxobutanoic acid + H2O (R04441, EC 4.2.1.9). Catalysed by dihydroxy-acid dehydratase: Entas_4299.
(5) 3-Methyl-2-oxobutanoic acid => L-Valine. L-Valine + 2-Oxoglutarate <=> 3-Methyl-2-oxobutanoic acid + L-Glutamate (R01214, EC 2.6.1.42). Catalysed by branched-chain amino acid aminotransferase: Entas_4300.
(6) New starting compound: 2-Oxobutanoate => (S)-2-Aceto-2-hydroxybutanoate. Pyruvate + 2-Oxobutanoate <=> (S)-2-Aceto-2-hydroxybutanoate + CO2 (R08648, EC 2.2.1.6). Catalysed by acetolactate synthase I/II/III large subunit: Entas_0033, Entas_0678, Entas_4302; acetolactate synthase I/III small subunit: Entas_0034, Entas_0679; acetolactate synthase II small subunit: Entas_4301.
(7) (S)-2-Aceto-2-hydroxybutanoate <=> (R)-3-Hydroxy-3-methyl-2-oxopentanoate (R05069, EC 1.1.1.86). Catalysed by ketol-acid reductoisomerase: Entas_4296.
(8) (R)-3-Hydroxy-3-methyl-2-oxopentanoate <=> (R)-2,3-Dihydroxy-3-methylpentanoate. (R)-2,3-Dihydroxy-3-methylpentanoate + NADP+ <=> (R)-3-Hydroxy-3-methyl-2-oxopentanoate + NADPH + H+ (R05068, EC 1.1.1.86). Catalysed by ketol-acid reductoisomerase: Entas_4296.
(9) (R)-2,3-Dihydroxy-3-methylpentanoate => (S)-3-Methyl-2-oxopentanoic acid. (R)-2,3-Dihydroxy-3-methylpentanoate <=> (S)-3-Methyl-2-oxopentanoic acid + H2O (R05070, EC 4.2.1.9). Catalysed by dihydroxy-acid dehydratase: Entas_4299.
(10) (S)-3-Methyl-2-oxopentanoic acid => L-Isoleucine. L-Isoleucine + 2-Oxoglutarate <=> (S)-3-Methyl-2-oxopentanoic acid + L-Glutamate (R02199, EC 2.6.1.42). Catalysed by branched-chain amino acid aminotransferase: Entas_4300.

Leucine biosynthesis, 2-oxoisovalerate => 2-oxoisocaproate (module M00432, complete in this genome):
(1) 3-Methyl-2-oxobutanoic acid + Acetyl-CoA => alpha-Isopropylmalate. alpha-Isopropylmalate + CoA <=> Acetyl-CoA + 3-Methyl-2-oxobutanoic acid + H2O (R01213, EC 2.3.3.13). Catalysed by 2-isopropylmalate synthase: Entas_0676, Entas_3397.
(2) alpha-Isopropylmalate <=> (2R,3S)-3-Isopropylmalate. alpha-Isopropylmalate <=> 2-Isopropylmaleate + H2O (R03968, EC 4.2.1.33). Catalysed by 3-isopropylmalate/(R)-2-methylmalate dehydratase large subunit: Entas_0674; 3-isopropylmalate/(R)-2-methylmalate dehydratase small subunit: Entas_0673. Then: (2R,3S)-3-Isopropylmalate <=> 2-Isopropylmaleate + H2O (R04001, EC 4.2.1.33). Catalysed by 3-isopropylmalate/(R)-2-methylmalate dehydratase large subunit: Entas_0674; 3-isopropylmalate/(R)-2-methylmalate dehydratase small subunit: Entas_0673.
(3) (2R,3S)-3-Isopropylmalate => 4-Methyl-2-oxopentanoate. (2R,3S)-3-Isopropylmalate + NAD+ <=> (2S)-2-Isopropyl-3-oxosuccinate + NADH + H+ (R04426, EC 1.1.1.85). Catalysed by 3-isopropylmalate dehydrogenase: Entas_0675. Then: 4-Methyl-2-oxopentanoate + CO2 <=> (2S)-2-Isopropyl-3-oxosuccinate (R01652). Non-enzymatic.

Isoleucine biosynthesis, pyruvate => 2-oxobutanoate (module M00535, partly present):
(1) Pyruvate => (R)-2-Methylmalate. Reaction R07399. No gene is listed for this step.
(2) (R)-2-Methylmalate => 2-Methylmaleate. (R)-2-Methylmalate <=> 2-Methylmaleate + H2O (R03896, EC 4.2.1.35). Catalysed by 3-isopropylmalate/(R)-2-methylmalate dehydratase large subunit: Entas_0674; 3-isopropylmalate/(R)-2-methylmalate dehydratase small subunit: Entas_0673.
(3) 2-Methylmaleate => D-erythro-3-Methylmalate. 2-Methylmaleate + H2O <=> D-erythro-3-Methylmalate (R03898, EC 4.2.1.35). Catalysed by 3-isopropylmalate/(R)-2-methylmalate dehydratase large subunit: Entas_0674; 3-isopropylmalate/(R)-2-methylmalate dehydratase small subunit: Entas_0673.
(4) D-erythro-3-Methylmalate => 2-Oxobutanoate. 2-Oxobutanoate + CO2 + NADH + H+ <=> D-erythro-3-Methylmalate + NAD+ (R00994, EC 1.1.1.85). Catalysed by 3-isopropylmalate dehydrogenase: Entas_0675.

Further reactions:
L-Threonine => 2-Oxobutanoate. L-Threonine <=> 2-Oxobutanoate + Ammonia (R00996, EC 4.3.1.19). Catalysed by threonine dehydratase: Entas_3792, Entas_4298.
3-Methyl-2-oxobutanoic acid <=> L-Valine. L-Valine + Pyruvate <=> 3-Methyl-2-oxobutanoic acid + L-Alanine (R01215, EC 2.6.1.66). Catalysed by valine--pyruvate aminotransferase: Entas_0170; alanine-synthesizing transaminase: Entas_3006.
L-Leucine <=> 4-Methyl-2-oxopentanoate. L-Leucine + 2-Oxoglutarate <=> 4-Methyl-2-oxopentanoate + L-Glutamate (R01090, EC 2.6.1.42). Catalysed by branched-chain amino acid aminotransferase: Entas_4300.

Compounds on the reference map, across all species:
Pyruvate; Acetyl-CoA; 2-Oxobutanoate; L-Leucine; 3-Methyl-2-oxobutanoic acid; L-Valine; L-Threonine; 4-Methyl-2-oxopentanoate; L-Isoleucine; (S)-3-Methyl-2-oxopentanoic acid; 2-Methylmaleate; alpha-Isopropylmalate; (R)-2-Methylmalate; 2-Isopropylmaleate; 3-Hydroxy-3-methyl-2-oxobutanoic acid; (2S)-2-Isopropyl-3-oxosuccinate; (R)-2,3-Dihydroxy-3-methylbutanoate; (2R,3S)-3-Isopropylmalate; (S)-2-Aceto-2-hydroxybutanoate; (R)-2,3-Dihydroxy-3-methylpentanoate; (S)-2-Acetolactate; D-erythro-3-Methylmalate; (R)-3-Hydroxy-3-methyl-2-oxopentanoate

Modules complete in this genome:
Valine/isoleucine biosynthesis, pyruvate => valine / 2-oxobutanoate => isoleucine (M00019)
Isoleucine biosynthesis, threonine => 2-oxobutanoate => isoleucine (M00570)
Leucine biosynthesis, 2-oxoisovalerate => 2-oxoisocaproate (M00432)

Related pathways:
Glycine, serine and threonine metabolism; Valine, leucine and isoleucine degradation; Pyruvate metabolism
